Organism: Vaccinium macrocarpon
Source: MapMan bin assignment (PLAZA 5.0)

Genes assigned to this bin (1):
- vmacro19199

MapMan bin: Phytohormone action > jasmonic acid > conjugation and degradation > jasmonoyl-amino acid hydroxylase
Identifier: 11.7.3.4
Parent bin: Phytohormone action > jasmonic acid > conjugation and degradation
